One subsystem of EMBL GEMs Actinokineospora inagensis DSM 44258, a genome-scale metabolic model of Actinokineospora inagensis DSM 44258: 3 reactions and 4 genes.
The model file names no subsystems; reactions are grouped by the subsystem or pathway that their identifiers have in BiGG, VMH, KEGG or MetaCyc, so a group may be only a fragment of its pathway.

- O2 + 3-4-Dihydroxyphenylacetate -> H+ + 2-Hydroxy-5-carboxymethylmuconate-Semialdehyde in the cytosol. 3 4 dihydroxyphenylacetate 2 3 dioxygenase (EC 1.13.11.15), encoded by WP_026421589.1.
- H2O + NAD+ + 2-Hydroxy-5-carboxymethylmuconate-Semialdehyde -> 2 H+ + NADH + 5-Carboxymethyl-2-hydroxymuconate in the cytosol. 4 carboxy 2 hydroxymuconate 6 semialdehyde dehydrogenase (EC 1.2.1.60), encoded by WP_026421389.1 or WP_026421585.1.
- H+ + 5-Carboxy-2-oxohept-3-enedioate -> CO2 + 2-Hydroxyhepta-2-4-dienedioate in the cytosol. 5 carboxy 2 oxohept 3 enedioate decarboxylation, encoded by WP_026421588.1.

Subsystem: 4 hydroxyphenylacetate catabolism